Menaquinone biosynthesis in Legionella drozanskii LLAP-1

Class: Quinol/quinone metabolism. Proteins placed by automatic annotation (unreviewed entries).

Sub-pathway: menaquinol from 1,4-dihydroxy-2-naphthoate
Step 2 of 2: demethylmenaquinone methyltransferase (EC 2.1.1.163); 2-methoxy-6-polyprenyl-1,4-benzoquinol methylase (EC 2.1.1.201). Genes: ubiE (Ldro_1744, A0A0W0SXZ6)
  a 2-demethylmenaquinol + S-adenosyl-L-methionine = a menaquinol + S-adenosyl-L-homocysteine + H(+) [RHEA:42640]
  a 2-methoxy-6-(all-trans-polyprenyl)benzene-1,4-diol + S-adenosyl-L-methionine = a 5-methoxy-2-methyl-3-(all-trans-polyprenyl)benzene-1,4-diol + S-adenosyl-L-homocysteine + H(+) [RHEA:28286]
